SUMOylation of transcription cofactors

Organism: Gallus gallus
Source: Reactome R-GGA-3899300

Inferred computationally, by protein orthology, from the curated human pathway; names of forms and residue numbers follow that pathway's proteins.

Parent pathway: SUMO E3 ligases SUMOylate target proteins

PMID: 16095902, 18031228, 19616654, 15209380

Steps (the source gives no order):

1. TOPORS SUMOylates SIN3A with SUMO1
Reaction: SUMO1:C93-UBE2I + SIN3A → monoSUMO1-SIN3A + UBE2I
Compartment: nucleoplasm
Catalyst: TOPORS, SUMO transferase activity
Where:
  SUMO1:C93-UBE2I = complex of SUMO1-C93-UBE2I, UBE2I-G97-SUMO1
  SUMO1-C93-UBE2I: with S-(glycyl)-L-cysteine (Cys-Gly) at 93
  UBE2I-G97-SUMO1: with S-(glycyl)-L-cysteine (Cys-Gly) at 97
  monoSUMO1-SIN3A: with sumoylated lysine
PMID: 17803295
Follows, from another pathway: Transfer of SUMO1 from E1 to UBE2I (UBC9) (in SUMO is transferred from E1 to E2 (UBE2I, UBC9))

2. PRC1 SUMOylates CTBP1 with SUMO2,3
Reaction: 2 SUMO2:UBE2I + CTBP1 → 2 UBE2I + polySUMO2,3-K428-CTBP1
Compartment: nucleoplasm
Catalyst: PRC1 complex, SUMO transferase activity (active unit: CBX4)
Where:
  SUMO2:UBE2I = complex of SUMO2-C93-UBE2I, UBE2I-G93-SUMO2
  SUMO2-C93-UBE2I: with S-(glycyl)-L-cysteine (Cys-Gly) at 93
  UBE2I-G93-SUMO2: with S-(glycyl)-L-cysteine (Cys-Gly) at 93
  polySUMO2,3-K428-CTBP1: with sumoylated lysine at 428
  PRC1 complex = complex of SCMH1-2, PHC1,PHC2,PHC3, BMI1,PCGF2, RING1,RNF2, CBX2,CBX4,CBX8
  PHC1,PHC2,PHC3 = any of PHC1, PHC2, PHC3
  BMI1,PCGF2 = any of BMI1, PCGF2
  RING1,RNF2 = any of A0A8V0X6G2, RNF2
  CBX2,CBX4,CBX8 = any of CBX2, CBX4, CBX8
PMID: 20176810, 20098713

3. SUMOylation of NPM1 with SUMO1
Reaction: NPM1 + SUMO1:C93-UBE2I → UBE2I + monoSUMO1-K263-NPM1
Compartment: nucleoplasm
Catalyst: SUMO1:C93-UBE2I, SUMO transferase activity (active unit: UBE2I)
Where:
  monoSUMO1-K263-NPM1: with sumoylated lysine at 263
PMID: 17535915
Follows, from another pathway: Transfer of SUMO1 from E1 to UBE2I (UBC9) (in SUMO is transferred from E1 to E2 (UBE2I, UBC9))

4. SUMOylation of DDX17 with SUMO1
Reaction: DDX17 + SUMO1:C93-UBE2I → monoSUMO1-K50-DDX17 + UBE2I
Compartment: nucleoplasm
Catalyst: SUMO1:C93-UBE2I, SUMO transferase activity (active unit: UBE2I)
Where:
  monoSUMO1-K50-DDX17: with sumoylated lysine at 129
PMID: 25114211, 19995069, 22713328
Follows, from another pathway: Transfer of SUMO1 from E1 to UBE2I (UBC9) (in SUMO is transferred from E1 to E2 (UBE2I, UBC9))

5. Pc2 SUMOylates FLASH
Reaction: CASP8AP2 + SUMO1:C93-UBE2I → UBE2I + monoSUMO1-K1813-CASP8AP2
Compartment: nucleoplasm
Catalyst: PRC1 complex, SUMO transferase activity (active unit: CBX4)
Where:
  monoSUMO1-K1813-CASP8AP2: with sumoylated lysine at 1813
PMID: 23673342, 19615980
Follows, from another pathway: Transfer of SUMO1 from E1 to UBE2I (UBC9) (in SUMO is transferred from E1 to E2 (UBE2I, UBC9))

6. SUMOylation of EP300 with SUMO1
Reaction: EP300 + 2 SUMO1:C93-UBE2I → 2 UBE2I + monoSUMO1-K1020,1024-EP300
Compartment: nucleoplasm
Catalyst: SUMO1:C93-UBE2I, SUMO transferase activity (active unit: UBE2I)
Where:
  monoSUMO1-K1020,1024-EP300: with sumoylated lysine at 1020, sumoylated lysine at 1024
PMID: 12718889
Follows, from another pathway: Transfer of SUMO1 from E1 to UBE2I (UBC9) (in SUMO is transferred from E1 to E2 (UBE2I, UBC9))

7. PIAS1 SUMOylates SAFB with SUMO2,3
Reaction: 4 SUMO2:UBE2I + SAFB2 → SAFB2 {sumoylated lysine at 231, sumoylated lysine at 294} + 4 UBE2I
Compartment: nucleoplasm
Catalyst: PIAS1, SUMO transferase activity
PMID: 21527249

8. SUMOylation of HIPK2 with SUMO1
Reaction: SUMO1:C93-UBE2I + HIPK2 → UBE2I + monoSUMO1-K32-HIPK2
Compartment: nucleoplasm
Catalyst: SUMO1:C93-UBE2I, SUMO transferase activity (active unit: UBE2I)
Where:
  monoSUMO1-K32-HIPK2: with sumoylated lysine at 32
PMID: 15958389, 15766567
Follows, from another pathway: Transfer of SUMO1 from E1 to UBE2I (UBC9) (in SUMO is transferred from E1 to E2 (UBE2I, UBC9))

9. SUMOylation of ING2 with SUMO1
Reaction: ING2 + SUMO1:C93-UBE2I → monoSUMO1-K195-ING2 + UBE2I
Compartment: nucleoplasm
Catalyst: SUMO1:C93-UBE2I, SUMO transferase activity (active unit: UBE2I)
Where:
  monoSUMO1-K195-ING2: with sumoylated lysine at 195
PMID: 20676127
Follows, from another pathway: Transfer of SUMO1 from E1 to UBE2I (UBC9) (in SUMO is transferred from E1 to E2 (UBE2I, UBC9))

10. PIAS1,PIAS4 SUMOylate FLASH
Reaction: CASP8AP2 + SUMO1:C93-UBE2I → UBE2I + monoSUMO1-K1813-CASP8AP2
Compartment: nucleoplasm
Catalyst: PIAS1,4, SUMO transferase activity
Where:
  PIAS1,4 = any of PIAS1, PIAS4
PMID: 23673342, 19615980, 21338522
Follows, from another pathway: Transfer of SUMO1 from E1 to UBE2I (UBC9) (in SUMO is transferred from E1 to E2 (UBE2I, UBC9))

11. SUMOylation of NPM1 with SUMO2,3
Reaction: 2 SUMO2:UBE2I + NPM1 → 2 UBE2I + polySUMO2,3-K263-NPM1
Compartment: nucleoplasm
Catalyst: SUMO2:UBE2I, SUMO transferase activity (active unit: UBE2I)
Where:
  polySUMO2,3-K263-NPM1: with sumoylated lysine at 263
PMID: 17535915, 19240082, 25218447

12. PIAS1 SUMOylates SAFB with SUMO1
Reaction: SAFB2 + 2 SUMO1:C93-UBE2I → 2 UBE2I + SAFB2 {sumoylated lysine at 231, sumoylated lysine at 294}
Compartment: nucleoplasm
Catalyst: PIAS1, SUMO transferase activity
PMID: 25800734, 21527249
Follows, from another pathway: Transfer of SUMO1 from E1 to UBE2I (UBC9) (in SUMO is transferred from E1 to E2 (UBE2I, UBC9))

13. SUMOylation of DDX5 with SUMO1
Reaction: DDX5 + SUMO1:C93-UBE2I → monoSUMO1-K53-DDX5 + UBE2I
Compartment: nucleoplasm
Catalyst: SUMO1:C93-UBE2I, SUMO transferase activity (active unit: UBE2I)
Where:
  monoSUMO1-K53-DDX5: with sumoylated lysine at 53
PMID: 25114211, 19995069, 19596686
Follows, from another pathway: Transfer of SUMO1 from E1 to UBE2I (UBC9) (in SUMO is transferred from E1 to E2 (UBE2I, UBC9))

14. TRIM28 SUMOylates TRIM28:ZNF350 with SUMO1
Reaction: TRIM28:ZNF350 + 6 SUMO1:C93-UBE2I → monoSUMO1-TRIM28:ZNF350 + 6 UBE2I
Compartment: nucleoplasm
Catalyst: TRIM28, SUMO transferase activity
Where:
  TRIM28:ZNF350 = complex of Homologues of ZNF350, TRIM28
  Homologues of ZNF350 = any of LOC100857850(1-532), LOC121108667(1-532)
  monoSUMO1-TRIM28:ZNF350 = complex of Homologues of ZNF350, SUMO1-K554,575,676,750,779,804-TRIM28
  SUMO1-K554,575,676,750,779,804-TRIM28: with sumoylated lysine at 554, sumoylated lysine at 779, sumoylated lysine at 804, sumoylated lysine at 575, sumoylated lysine at 676, sumoylated lysine at 750
PMID: 18082607, 25114211, 17079232, 17942393, 18488044, 17298944
Follows, from another pathway: Transfer of SUMO1 from E1 to UBE2I (UBC9) (in SUMO is transferred from E1 to E2 (UBE2I, UBC9))

15. PRC1 SUMOylates CTBP1 with SUMO1
Reaction: CTBP1 + SUMO1:C93-UBE2I → monoSUMO1-K428-CTBP1 + UBE2I
Compartment: nucleoplasm
Catalyst: PRC1 complex, SUMO transferase activity (active unit: CBX4)
Where:
  monoSUMO1-K428-CTBP1: with sumoylated lysine at 428
PMID: 12679040, 20176810, 20098713
Follows, from another pathway: Transfer of SUMO1 from E1 to UBE2I (UBC9) (in SUMO is transferred from E1 to E2 (UBE2I, UBC9))

16. SUMOylation of MKL1 with SUMO1
Reaction: MKL1 + 3 SUMO1:C93-UBE2I → monoSUMO1-K499,K576,K624-MKL1 + 3 UBE2I
Compartment: nucleoplasm
Catalyst: SUMO1:C93-UBE2I, SUMO transferase activity (active unit: UBE2I)
Where:
  monoSUMO1-K499,K576,K624-MKL1: with sumoylated lysine at 499, sumoylated lysine at 576, sumoylated lysine at 624
PMID: 16098147
Follows, from another pathway: Transfer of SUMO1 from E1 to UBE2I (UBC9) (in SUMO is transferred from E1 to E2 (UBE2I, UBC9))

17. PIAS2-1 SUMOylates PARK7 with SUMO1
Reaction: SUMO1:C93-UBE2I + PARK7 → UBE2I + monoSUMO1-K130-PARK7
Compartment: nucleoplasm
Catalyst: PIAS2-1 (RCJMB04_24l12), SUMO transferase activity
Where:
  monoSUMO1-K130-PARK7: with sumoylated lysine at 130
PMID: 15976810, 18339323, 11477070
Follows, from another pathway: Transfer of SUMO1 from E1 to UBE2I (UBC9) (in SUMO is transferred from E1 to E2 (UBE2I, UBC9))

18. SUMOylation of SRC1 with SUMO1
Reaction: 2 SUMO1:C93-UBE2I + NCOA1 (RCJMB04_27h20) → monoSUMO1-K732,K774-NCOA1 (RCJMB04_27h20) + 2 UBE2I
Compartment: nucleoplasm
Catalyst: SUMO1:C93-UBE2I, SUMO transferase activity (active unit: UBE2I)
Where:
  monoSUMO1-K732,K774-NCOA1 (RCJMB04_27h20): with sumoylated lysine at 732, sumoylated lysine at 774
PMID: 12529333
Follows, from another pathway: Transfer of SUMO1 from E1 to UBE2I (UBC9) (in SUMO is transferred from E1 to E2 (UBE2I, UBC9))

19. PIAS1 SUMOylates DDX5 with SUMO2
Reaction: 2 SUMO2:UBE2I + DDX5 → polySUMO2-K53-DDX5 + 2 UBE2I
Compartment: nucleoplasm
Catalyst: PIAS1, SUMO transferase activity
Where:
  polySUMO2-K53-DDX5: with sumoylated lysine at 53
PMID: 17369852, 25114211, 25218447

20. PIAS1,3 SUMOylate NRIP1 with SUMO1
Reaction: NRIP1 + 2 SUMO1:C93-UBE2I → 2 UBE2I + monoSUMO1-K756,K1154-NRIP1
Compartment: nucleoplasm
Catalyst: PIAS1,3, SUMO transferase activity
Where:
  monoSUMO1-K756,K1154-NRIP1: with sumoylated lysine at 756, sumoylated lysine at 1154
  PIAS1,3 = any of PIAS1, PIAS3
PMID: 18211901
Follows, from another pathway: Transfer of SUMO1 from E1 to UBE2I (UBC9) (in SUMO is transferred from E1 to E2 (UBE2I, UBC9))

21. SUMOylation of DAXX with SUMO1
Reaction: DAXX + 2 SUMO1:C93-UBE2I → monoSUMO1-K630,K631-DAXX + 2 UBE2I
Compartment: nucleoplasm
Catalyst: SUMO1:C93-UBE2I, SUMO transferase activity (active unit: UBE2I)
Where:
  monoSUMO1-K630,K631-DAXX: with sumoylated lysine at 630, sumoylated lysine at 631
PMID: 17081986, 12150977, 11842083
Follows, from another pathway: Transfer of SUMO1 from E1 to UBE2I (UBC9) (in SUMO is transferred from E1 to E2 (UBE2I, UBC9))

22. CBX4, UHRF2 SUMOylate ZNF131 with SUMO1
Reaction: SUMO1:C93-UBE2I + ZNF131 → monoSUMO1-K601-ZNF131 + UBE2I
Compartment: nucleoplasm
Catalyst: CBX4, UHRF2, SUMO transferase activity
Where:
  monoSUMO1-K601-ZNF131: with sumoylated lysine at 601
  CBX4, UHRF2 = any of UHRF2, CBX4
PMID: 22467880, 23404503
Follows, from another pathway: Transfer of SUMO1 from E1 to UBE2I (UBC9) (in SUMO is transferred from E1 to E2 (UBE2I, UBC9))

Participating genes (39): A0A8V0X6G2, BMI1, CASP8AP2, CBX2, CBX4, CBX8, CTBP1, DAXX, DDX17, DDX5, EP300, HIPK2, ING2, LOC100857850, LOC121108667, MKL1, NPM1, NRIP1, PARK7, PCGF2, PHC1, PHC2, PHC3, PIAS1, PIAS3, PIAS4, RCJMB04_24l12, RCJMB04_27h20, RNF2, SAFB2, SCMH1, SIN3A, SUMO1, SUMO2, TOPORS, TRIM28, UBE2I, UHRF2, ZNF131